Organism: Sus scrofa

Ligands in cell-cell communication lists:
- [this receptor]: listed by ConnectomeDB2025; inferred from the human pair; PMID 25171406

Receptor: PCDHGA4